Tetrahydrofolate biosynthesis in Palleronia aestuarii

Class: Cofactor biosynthesis. Proteins placed by automatic annotation (unreviewed entries).

Sub-pathway: 7,8-dihydrofolate from 2-amino-4-hydroxy-6-hydroxymethyl-7,8-dihydropteridine diphosphate and 4-aminobenzoate
Step 1 of 2: dihydropteroate synthase (EC 2.5.1.15). Genes: LX81_02514 (A0A2W7N561)
  (7,8-dihydropterin-6-yl)methyl diphosphate + 4-aminobenzoate = 7,8-dihydropteroate + diphosphate [RHEA:19949]
Step 2 of 2: tetrahydrofolate synthase (EC 6.3.2.17); dihydrofolate synthase (EC 6.3.2.12). Genes: LX81_02480 (A0A2W7NCG6)
  (6S)-5,6,7,8-tetrahydrofolyl-(gamma-L-Glu)(n) + L-glutamate + ATP = (6S)-5,6,7,8-tetrahydrofolyl-(gamma-L-Glu)(n+1) + ADP + phosphate + H(+) [RHEA:10580]
  7,8-dihydropteroate + L-glutamate + ATP = 7,8-dihydrofolate + ADP + phosphate + H(+) [RHEA:23584]
  (6R)-5,10-methylenetetrahydrofolyl-(gamma-L-Glu)(n) + L-glutamate + ATP = (6R)-5,10-methylenetetrahydrofolyl-(gamma-L-Glu)(n+1) + ADP + phosphate + H(+) [RHEA:51912]
  10-formyltetrahydrofolyl-(gamma-L-Glu)(n) + L-glutamate + ATP = 10-formyltetrahydrofolyl-(gamma-L-Glu)(n+1) + ADP + phosphate + H(+) [RHEA:51904]

Not placed at a step:
Other members. Genes: LX81_00814 (A0A2W7NR70)
